Pathway: Virion - Ebolavirus, Lyssavirus and Morbillivirus - Strongylocentrotus purpuratus (purple sea urchin)
KEGG pathway spu03265
Organism: Strongylocentrotus purpuratus (purple sea urchin) (Eukaryotes > Animals > other Deuterostomes > Echinoderms)
Genes are placed on KEGG's reference pathway by orthology. The organism may not use every step.
Class: Genetic Information Processing > Information processing in viruses

[Genes]
npc1 (579887): NPC intracellular cholesterol transporter 1 [K12385]
586083: NPC intracellular cholesterol transporter 1-like [K12385]
100891519: acetylcholine receptor subunit alpha-like [K04803]
586418: neural cell adhesion molecule 1 [K06491]
593916: fasciclin-2 isoform X1 [K06491]
586563: tumor necrosis factor receptor superfamily member 16 [K02583]
